Chromatin organisation > post-translational histone modification > histone acetylation > NuA4 histone acetyltransferase complex > Piccolo module
Lupinus albus, MapMan bin assignment (PLAZA 5.0)

Identifier: 12.3.1.1.1
Parent bin: Chromatin organisation > post-translational histone modification > histone acetylation > NuA4 histone acetyltransferase complex
Child terms with annotated genes: Chromatin organisation > post-translational histone modification > histone acetylation > NuA4 histone acetyltransferase complex > Piccolo module > component EPL1 (3); Chromatin organisation > post-translational histone modification > histone acetylation > NuA4 histone acetyltransferase complex > Piccolo module > component EAF6 (1); Chromatin organisation > post-translational histone modification > histone acetylation > NuA4 histone acetyltransferase complex > Piccolo module > acetyltransferase component HAM (1); Chromatin organisation > post-translational histone modification > histone acetylation > NuA4 histone acetyltransferase complex > Piccolo module > methylation reader component ING1 (2)

Chromatin organisation > post-translational histone modification > histone acetylation > NuA4 histone acetyltransferase complex > Piccolo module > component EPL1 (3):
- Lalb_Chr06g0174541
- Lalb_Chr21g0317801
- Lalb_Chr04g0257491

Chromatin organisation > post-translational histone modification > histone acetylation > NuA4 histone acetyltransferase complex > Piccolo module > component EAF6 (1):
Lalb_Chr21g0313851

Chromatin organisation > post-translational histone modification > histone acetylation > NuA4 histone acetyltransferase complex > Piccolo module > acetyltransferase component HAM (1):
- Lalb_Chr18g0049021

Chromatin organisation > post-translational histone modification > histone acetylation > NuA4 histone acetyltransferase complex > Piccolo module > methylation reader component ING1 (2):
Lalb_Chr14g0364451, Lalb_Chr19g0128641
